methylerythritol phosphate pathway I

Organism: Hordeum vulgare subsp. vulgare
Source: BarleyCyc enzyme list, placed on PMN pathways by enzyme name (computationally predicted pathway/genome database)

Steps:
1. H+ + pyruvate + D-glyceraldehyde 3-phosphate => 1-deoxy-D-xylulose 5-phosphate + CO2 (EC 2.2.1.7; DXS-RXN)
   enzyme: 1-deoxy-D-xylulose-5-phosphate synthase, encoded by HORVU.MOREX.r3.1HG0085440, HORVU.MOREX.r3.1HG0062480, HORVU.MOREX.r3.2HG0216680
2. 1-deoxy-D-xylulose 5-phosphate + NADPH + H+ => 2-C-methyl-D-erythritol 4-phosphate + NADP+ (EC 1.1.1.267; DXPREDISOM-RXN)
   enzyme: 1-deoxy-D-xylulose 5-phosphate reductoisomerase, encoded by HORVU.MOREX.r3.1HG0085440, HORVU.MOREX.r3.2HG0216680, HORVU.MOREX.r3.3HG0218370
3. H+ + 2-C-methyl-D-erythritol 4-phosphate + CTP => 4-(cytidine 5'-diphospho)-2-C-methyl-D-erythritol + diphosphate (EC 2.7.7.60; 2.7.7.60-RXN)
   enzyme: 2-C-methyl-D-erythritol 4-phosphate cytidylyltransferase, encoded by HORVU.MOREX.r3.3HG0306730
4. 4-(cytidine 5'-diphospho)-2-C-methyl-D-erythritol + ATP => H+ + 2-phospho-4-(cytidine 5'-diphospho)-2-C-methyl-D-erythritol + ADP (EC 2.7.1.148; 2.7.1.148-RXN)
   enzyme: 4-(cytidine 5'-diphospho)-2-C-methyl-D-erythritol kinase, encoded by HORVU.MOREX.r3.3HG0295260
5. 2-phospho-4-(cytidine 5'-diphospho)-2-C-methyl-D-erythritol => 2-C-methyl-D-erythritol-2,4-cyclodiphosphate + CMP (EC 4.6.1.12; RXN0-302)
   enzyme: 2-C-methyl-D-erythritol 2,4-cyclodiphosphate synthase, encoded by HORVU.MOREX.r3.6HG0604230
6. 2-C-methyl-D-erythritol-2,4-cyclodiphosphate + a reduced flavodoxin => (E)-4-hydroxy-3-methylbut-2-en-1-yl diphosphate + an oxidized flavodoxin + H2O + H+ (EC 1.17.7.3; RXN-15878)
   no enzyme is linked to this step in the database
7. (E)-4-hydroxy-3-methylbut-2-en-1-yl diphosphate + 2 reduced ferredoxin [iron-sulfur] cluster + 2 H+ => 3-methylbut-3-en-1-yl diphosphate + 2 oxidized ferredoxin [iron-sulfur] cluster + H2O (EC 1.17.7.4; ISPH2-RXN)
   enzyme: isopentenyl-diphosphate:NAD(P)+ oxidoreductase, encoded by HORVU.MOREX.r3.4HG0339790
8. 3-methylbut-3-en-1-yl diphosphate <=> prenyl diphosphate (EC 5.3.3.2; IPPISOM-RXN)
   enzyme: isopentenyl-diphosphate Delta-isomerase, encoded by HORVU.MOREX.r3.2HG0138210, HORVU.MOREX.r3.1HG0066250, HORVU.MOREX.r3.6HG0623490
9. (E)-4-hydroxy-3-methylbut-2-en-1-yl diphosphate + 2 reduced ferredoxin [iron-sulfur] cluster + 2 H+ => prenyl diphosphate + 2 oxidized ferredoxin [iron-sulfur] cluster + H2O (EC 1.17.7.4; RXN0-884)
   enzyme: dimethylallyl-diphosphate:NAD(P)+ oxidoreductase, encoded by HORVU.MOREX.r3.4HG0339790
   follows step 6

Genes (11): HORVU.MOREX.r3.1HG0085440, HORVU.MOREX.r3.1HG0062480, HORVU.MOREX.r3.2HG0216680, HORVU.MOREX.r3.3HG0218370, HORVU.MOREX.r3.3HG0306730, HORVU.MOREX.r3.3HG0295260, HORVU.MOREX.r3.6HG0604230, HORVU.MOREX.r3.4HG0339790, HORVU.MOREX.r3.2HG0138210, HORVU.MOREX.r3.1HG0066250, HORVU.MOREX.r3.6HG0623490

Identifier: NONMEVIPP-PWY
Synonyms: nonmevalonate isopentenyl diphosphate biosynthesis; methylerythritol phosphate degradation; MEP degradation; deoxyxylulose phosphate pathway; DOXP pathway; Rohmer pathway; isopentenyl diphosphate biosynthesis -- mevalonate-independent; nonmevalonate isoprenoid pathway; MEP pathway
Pathway class: Methylerythritol Phosphate Pathways
Part of: superpathway of geranylgeranyl diphosphate biosynthesis II (via MEP)
Linked pathways: 3-methylbut-3-en-1-yl diphosphate -> geranyl diphosphate biosynthesis -> Polyprenyl Biosynthesis; prenyl diphosphate -> geranyl diphosphate biosynthesis; D-glyceraldehyde 3-phosphate -> Glycolysis; pyruvate -> Glycolysis
Evidence in the reference record: experimental

Summary (from the reference record of this pathway):
General Information: The biosynthesis of isopentenyl diphosphate (IPP) occurs via two distinct routes: the mevalonate pathway I (MVA pathway) and the methylerythritol phosphate pathway I (MEP pathway, this pathway). In the former, IPP is synthesized from the condensation of three acetyl-CoA molecules; in contrast, in the MEP pathway IPP is synthesized via the condensation of pyruvate and D-glyceraldehyde 3-phosphate. For many years, the MVA pathway was considered to be the sole source of IPP in all living organisms, however, several inconsistencies led to the discovery of the MEP pathway in bacteria and plants. In plants the MVA pathway is located in the cytosol whilst the MEP pathway is found in plastids. In addition to the plastids of plants, the MEP pathway is present in many bacteria. However, it is not present in mammals.
